MapMan bin: Photosynthesis > photophosphorylation > cytochrome b6/f complex > assembly
Species: Glycine max
Database: MapMan bin assignment (MapMan store resource 533)
Identifier: 1.1.2.9
Parent bin: Photosynthesis > photophosphorylation > cytochrome b6/f complex
Child terms with annotated genes: Photosynthesis > photophosphorylation > cytochrome b6/f complex > assembly > CCB cytochrome b6 maturation system (system IV) (7); Photosynthesis > photophosphorylation > cytochrome b6/f complex > assembly > CCS cytochrome f/c6 maturation system (system II) (5); Photosynthesis > photophosphorylation > cytochrome b6/f complex > assembly > assembly factor (HCF153) (2); Photosynthesis > photophosphorylation > cytochrome b6/f complex > assembly > assembly factor (HCF222) (1); Photosynthesis > photophosphorylation > cytochrome b6/f complex > assembly > assembly factor (HCF164) (2); Photosynthesis > photophosphorylation > cytochrome b6/f complex > assembly > assembly factor (DAC) (2)

Photosynthesis > photophosphorylation > cytochrome b6/f complex > assembly > CCB cytochrome b6 maturation system (system IV) (7):
LOC100776666 LOC100803392 LOC100793885 glyma.09g143400 LOC100807450 LOC100817953 LOC100500538

Photosynthesis > photophosphorylation > cytochrome b6/f complex > assembly > CCS cytochrome f/c6 maturation system (system II) (5):
- ccsA (cytochrome c biogenesis protein)
- glyma.12g045900
- LOC100807003 (cytochrome c biogenesis protein CCS1, chloroplastic)
- CCDA (cytochrome c-type biogenesis ccda-like chloroplastic protein 2-like)
- LOC100815609 (cytochrome c-type biogenesis ccda-like chloroplastic protein)

Photosynthesis > photophosphorylation > cytochrome b6/f complex > assembly > assembly factor (HCF153) (2):
glyma.04g142000, LOC100797970

Photosynthesis > photophosphorylation > cytochrome b6/f complex > assembly > assembly factor (HCF222) (1):
LOC100812361

Photosynthesis > photophosphorylation > cytochrome b6/f complex > assembly > assembly factor (HCF164) (2):
glyma.11g060800, LOC100779657

Photosynthesis > photophosphorylation > cytochrome b6/f complex > assembly > assembly factor (DAC) (2):
LOC100306671 LOC100790836
